One subsystem of EMBL GEMs Actibacterium atlanticum 22II S11 z10, a genome-scale metabolic model of Actibacterium atlanticum 22II S11 z10: 25 reactions and 25 genes.
The model file names no subsystems; reactions are grouped by the subsystem or pathway that their identifiers have in BiGG, VMH, KEGG or MetaCyc, so a group may be only a fragment of its pathway.

1. Cytochrome oxidase bd (ubiquinol-8: 2 protons)
   2 H+ [cytosol] + 0.5 O2 [cytosol] + Ubiquinol-8 [cytosol] -> H2O [cytosol] + Ubiquinone-8 [cytosol] + 2 H+ [extracellular space]
   Genes: WP_035248645.1 and WP_035248650.1

2. Cytochrome oxidase bd (ubiquinol-8: 2 protons) (periplasm)
   2 H+ [cytosol] + 0.5 O2 [cytosol] + Ubiquinol-8 [cytosol] -> H2O [cytosol] + Ubiquinone-8 [cytosol] + 2 H+ [periplasm]
   Genes: WP_035248645.1 and WP_035248650.1

3. Glycerol-3-phosphate dehydrogenase (ubiquinone-8)
   Glycerol 3-phosphate + Ubiquinone-8 -> Dihydroxyacetone phosphate + Ubiquinol-8  (cytosol)
   Genes: WP_035249336.1

4. Glucose dehydrogenase (ubiquinone-8 as acceptor) (periplasm)
   Ubiquinone-8 [cytosol] + D-Glucose [periplasm] + H2O [periplasm] -> Ubiquinol-8 [cytosol] + D-Gluconate [periplasm] + H+ [periplasm]
   Genes: WP_035250303.1

5. Hydrogenase (ubiquinone-8: 2 protons)
   2 H+ [cytosol] + H2 [cytosol] + Ubiquinone-8 [cytosol] -> Ubiquinol-8 [cytosol] + 2 H+ [extracellular space]
   Genes: WP_035252201.1 and WP_035252202.1 and WP_035252205.1

6. Hydrogenase (ubiquinone-8: 2 protons) (periplasm)
   2 H+ [cytosol] + H2 [cytosol] + Ubiquinone-8 [cytosol] -> Ubiquinol-8 [cytosol] + 2 H+ [periplasm]
   Genes: WP_035252201.1 and WP_035252202.1 and WP_035252205.1

7. D-lactate dehydrogenase
   D-Lactate + Ubiquinone-8 -> Pyruvate + Ubiquinol-8  (cytosol)
   Genes: WP_035251001.1

8. L-Lactate dehydrogenase (ubiquinone), EC 1.1.2.3
   L-Lactate + Ubiquinone-8 -> Pyruvate + Ubiquinol-8  (cytosol)
   Genes: WP_035250763.1 or WP_035251367.1

9. NADPH Quinone Reductase (Ubiquinone-8)
   H+ + NADPH + Ubiquinone-8 -> NADP+ + Ubiquinol-8  (cytosol)
   Genes: WP_035246863.1

10. NAD transhydrogenase, EC 1.6.1.3
   NAD+ + NADPH -> NADH + NADP+  (cytosol)
   Genes: WP_035246600.1 and WP_035246601.1

11. Nitrite Reductase (NADH), EC 1.7.1.4
   5 H+ + 3 NADH + Nitrite -> 2 H2O + 3 NAD+ + Ammonium  (cytosol)
   Genes: WP_035248712.1 and WP_035248716.1

12. QRr
   H+ + NADPH + Ubiquinone -> NADP+ + Ubiquinol  (cytosol)
   Genes: WP_035252439.1

13. NAD(P) transhydrogenase, EC 1.6.1.1
   NADH [cytosol] + NADP+ [cytosol] + 2 H+ [extracellular space] -> 2 H+ [cytosol] + NAD+ [cytosol] + NADPH [cytosol]
   Genes: WP_035246600.1 and WP_035246601.1

14. NAD(P) transhydrogenase (periplasm), EC 1.6.1.1
   NADH [cytosol] + NADP+ [cytosol] + 2 H+ [periplasm] -> 2 H+ [cytosol] + NAD+ [cytosol] + NADPH [cytosol]
   Genes: WP_035246600.1 and WP_035246601.1

15. Thioredoxin reductase (NADPH), EC 1.8.1.9
   H+ + NADPH + Oxidized thioredoxin -> NADP+ + Reduced thioredoxin  (cytosol)
   Genes: WP_035248962.1 or WP_035250275.1 or WP_035250588.1 or (WP_035248962.1 and WP_035249538.1) or (WP_035248962.1 and WP_035250588.1)

16. CYO1a
   2 H+ [cytosol] + 2 Ferricytochrome c [cytosol] + Ubiquinol [cytosol] -> 2 H+ [extracellular space] + 2 Ferrocytochrome c C42H53FeN8O6S2 [cytosol] + Ubiquinone [cytosol]

17. CYO1b
   0.5 O2 + 2 Ferrocytochrome c C42H53FeN8O6S2 -> H2O + 2 Ferricytochrome c  (cytosol)
   Genes: WP_035246912.1 and WP_035253007.1 and WP_035253015.1 and WP_035253016.1

18. Cytochrome oxidase bd (menaquinol-8: 2 protons) (periplasm)
   2 H+ [cytosol] + Menaquinol 8 [cytosol] + 0.5 O2 [cytosol] -> H2O [cytosol] + Menaquinone 8 [cytosol] + 2 H+ [periplasm]
   Genes: WP_035248645.1 and WP_035248650.1

19. Hydrogenase (menaquinone8: 2 protons) (periplasm)
   2 H+ [cytosol] + H2 [cytosol] + Menaquinone 8 [cytosol] -> Menaquinol 8 [cytosol] + 2 H+ [periplasm]
   Genes: WP_035252201.1 and WP_035252202.1 and WP_035252205.1

20. L-Lactate dehydrogenase (menaquinone), EC 1.1.2.3
   L-Lactate + Menaquinone 8 -> Menaquinol 8 + Pyruvate  (cytosol)
   Genes: WP_035250763.1 or WP_035251367.1

21. NADH dehydrogenase (menaquinone-8 & 0 protons)
   H+ + Menaquinone 8 + NADH -> Menaquinol 8 + NAD+  (cytosol)
   Genes: WP_035248950.1

22. NADPH Quinone Reductase (Menaquinone-8)
   H+ + Menaquinone 8 + NADPH -> Menaquinol 8 + NADP+  (cytosol)
   Genes: WP_035248950.1

23. Dimethyl sulfoxide reductase (Demethylmenaquinol 8)
   2-Demethylmenaquinol 8 [cytosol] + Dimethyl sulfoxide [extracellular space] -> 2-Demethylmenaquinone 8 [cytosol] + Dimethyl sulfide [extracellular space] + H2O [extracellular space]

24. Hydrogenase (Demethylmenaquinone-8: 2 protons), EC 1.18.99.1
   2-Demethylmenaquinone 8 [cytosol] + 2 H+ [cytosol] + H2 [cytosol] -> 2-Demethylmenaquinol 8 [cytosol] + 2 H+ [extracellular space]
   Genes: WP_035252201.1 and WP_035252202.1 and WP_035252205.1

25. Hydrogenase (Demethylmenaquinone-8: 2 protons) (periplasm), EC 1.18.99.1
   2-Demethylmenaquinone 8 [cytosol] + 2 H+ [cytosol] + H2 [cytosol] -> 2-Demethylmenaquinol 8 [cytosol] + 2 H+ [periplasm]
   Genes: WP_035252201.1 and WP_035252202.1 and WP_035252205.1

Subsystem: Oxidative Phosphorylation